IMP biosynthesis via de novo pathway in Ornithinicoccus hortensis

Class: Purine metabolism. Proteins placed by automatic annotation (unreviewed entries).

Sub-pathway: IMP from 5-formamido-1-(5-phospho-D-ribosyl)imidazole-4-carboxamide
Step 1 of 1: IMP cyclohydrolase (EC 3.5.4.10); phosphoribosylaminoimidazolecarboxamide formyltransferase (EC 2.1.2.3). Genes: purH (FB467_1336, A0A542YQ53)
  IMP + H2O = 5-formamido-1-(5-phospho-D-ribosyl)imidazole-4-carboxamide [RHEA:18445]
  (6R)-10-formyltetrahydrofolate + 5-amino-1-(5-phospho-beta-D-ribosyl)imidazole-4-carboxamide = 5-formamido-1-(5-phospho-D-ribosyl)imidazole-4-carboxamide + (6S)-5,6,7,8-tetrahydrofolate [RHEA:22192]

Sub-pathway: N(1)-(5-phospho-D-ribosyl)glycinamide from 5-phospho-alpha-D-ribose 1-diphosphate
Step 1 of 2: amidophosphoribosyltransferase (EC 2.4.2.14). Genes: purF (FB467_0773, A0A542YNL1)
  5-phospho-beta-D-ribosylamine + L-glutamate + diphosphate = 5-phospho-alpha-D-ribose 1-diphosphate + L-glutamine + H2O [RHEA:14905]
Step 2 of 2: phosphoribosylamine--glycine ligase (EC 6.3.4.13). Genes: purD (FB467_3493, A0A542YW74)
  5-phospho-beta-D-ribosylamine + glycine + ATP = N(1)-(5-phospho-beta-D-ribosyl)glycinamide + ADP + phosphate + H(+) [RHEA:17453]

Sub-pathway: N(2)-formyl-N(1)-(5-phospho-D-ribosyl)glycinamide from N(1)-(5-phospho-D-ribosyl)glycinamide (10-formyl THF route)
Step 1 of 1: phosphoribosylglycinamide formyltransferase 1 (EC 2.1.2.2). Genes: FB467_1335 (A0A542YQA5)
  N(1)-(5-phospho-beta-D-ribosyl)glycinamide + (6R)-10-formyltetrahydrofolate = N(2)-formyl-N(1)-(5-phospho-beta-D-ribosyl)glycinamide + (6S)-5,6,7,8-tetrahydrofolate + H(+) [RHEA:15053]

Sub-pathway: 5-amino-1-(5-phospho-D-ribosyl)imidazole from N(2)-formyl-N(1)-(5-phospho-D-ribosyl)glycinamide
Step 1 of 2: phosphoribosylformylglycinamidine synthase (EC 6.3.5.3). Genes: purL (FB467_3497, A0A542YW52), purS (FB467_3495, A0A542YWG6)
  N(2)-formyl-N(1)-(5-phospho-beta-D-ribosyl)glycinamide + L-glutamine + ATP + H2O = 2-formamido-N(1)-(5-O-phospho-beta-D-ribosyl)acetamidine + L-glutamate + ADP + phosphate + H(+) [RHEA:17129]
Step 1 of 2: phosphoribosylformylglycinamidine synthase (EC 6.3.5.3); glutaminase (EC 3.5.1.2). Genes: purQ (FB467_3496, A0A542YW63)
  N(2)-formyl-N(1)-(5-phospho-beta-D-ribosyl)glycinamide + L-glutamine + ATP + H2O = 2-formamido-N(1)-(5-O-phospho-beta-D-ribosyl)acetamidine + L-glutamate + ADP + phosphate + H(+) [RHEA:17129]
  L-glutamine + H2O = L-glutamate + NH4(+) [RHEA:15889]
Step 2 of 2: phosphoribosylformylglycinamidine cyclo-ligase (EC 6.3.3.1). Genes: purM (FB467_0774, A0A542YNQ7)
  2-formamido-N(1)-(5-O-phospho-beta-D-ribosyl)acetamidine + ATP = 5-amino-1-(5-phospho-beta-D-ribosyl)imidazole + ADP + phosphate + H(+) [RHEA:23032]

Sub-pathway: 5-amino-1-(5-phospho-D-ribosyl)imidazole-4-carboxylate from 5-amino-1-(5-phospho-D-ribosyl)imidazole (N5-CAIR route)
Step 1 of 2: 5-(carboxyamino)imidazole ribonucleotide synthase (EC 6.3.4.18). Genes: purK (FB467_1400, A0A542YQC6)
  5-amino-1-(5-phospho-beta-D-ribosyl)imidazole + hydrogencarbonate + ATP = 5-carboxyamino-1-(5-phospho-D-ribosyl)imidazole + ADP + phosphate + 2 H(+) [RHEA:19317]
Step 2 of 2: 5-(carboxyamino)imidazole ribonucleotide mutase (EC 5.4.99.18). Genes: purE (FB467_1401, A0A542YQG8)
  5-carboxyamino-1-(5-phospho-D-ribosyl)imidazole + H(+) = 5-amino-1-(5-phospho-D-ribosyl)imidazole-4-carboxylate [RHEA:13193]

Sub-pathway: 5-amino-1-(5-phospho-D-ribosyl)imidazole-4-carboxamide from 5-amino-1-(5-phospho-D-ribosyl)imidazole-4-carboxylate
Step 1 of 2: phosphoribosylaminoimidazolesuccinocarboxamide synthase (EC 6.3.2.6). Genes: purC (FB467_3494, A0A542YW60)
  5-amino-1-(5-phospho-D-ribosyl)imidazole-4-carboxylate + L-aspartate + ATP = (2S)-2-[5-amino-1-(5-phospho-beta-D-ribosyl)imidazole-4-carboxamido]succinate + ADP + phosphate + 2 H(+) [RHEA:22628]
Step 2 of 2: adenylosuccinate lyase (EC 4.3.2.2). Genes: FB467_0643 (A0A542YN92)
  N(6)-(1,2-dicarboxyethyl)-AMP = fumarate + AMP [RHEA:16853]
  (2S)-2-[5-amino-1-(5-phospho-beta-D-ribosyl)imidazole-4-carboxamido]succinate = 5-amino-1-(5-phospho-beta-D-ribosyl)imidazole-4-carboxamide + fumarate [RHEA:23920]

Sub-pathway: formate from 10-formyl-5,6,7,8-tetrahydrofolate
Step 1 of 1: formyltetrahydrofolate deformylase (EC 3.5.1.10). Genes: purU (FB467_0148, A0A542YLX9), purU (FB467_0691, A0A542YNE0)
  (6R)-10-formyltetrahydrofolate + H2O = (6S)-5,6,7,8-tetrahydrofolate + formate + H(+) [RHEA:19833]
